Lipid IV(A) biosynthesis in Thioploca ingrica

Class: Glycolipid biosynthesis. Proteins placed by automatic annotation (unreviewed entries).

Sub-pathway: lipid IV(A) from (3R)-3-hydroxytetradecanoyl-[acyl-carrier-protein] and UDP-N-acetyl-alpha-D-glucosamine
Step 1 of 6: acyl-[acyl-carrier-protein]--UDP-N-acetylglucosamine O-acyltransferase (EC 2.3.1.129). Genes: lpxA (THII_1735, A0A090AK77)
  a (3R)-hydroxyacyl-[ACP] + UDP-N-acetyl-alpha-D-glucosamine = a UDP-3-O-[(3R)-3-hydroxyacyl]-N-acetyl-alpha-D-glucosamine + holo-[ACP] [RHEA:67812]
Step 2 of 6: UDP-3-O-acyl-N-acetylglucosamine deacetylase (EC 3.5.1.108). Genes: lpxC (THII_2539, A0A090BVG9)
  a UDP-3-O-[(3R)-3-hydroxyacyl]-N-acetyl-alpha-D-glucosamine + H2O = a UDP-3-O-[(3R)-3-hydroxyacyl]-alpha-D-glucosamine + acetate [RHEA:67816]
Step 4 of 6: UDP-2,3-diacylglucosamine diphosphatase (EC 3.6.1.54). Genes: lpxH (THII_3616, A0A090AHS4)
  UDP-2-N,3-O-bis[(3R)-3-hydroxytetradecanoyl]-alpha-D-glucosamine + H2O = 2-N,3-O-bis[(3R)-3-hydroxytetradecanoyl]-alpha-D-glucosaminyl 1-phosphate + UMP + 2 H(+) [RHEA:25213]
Step 6 of 6: tetraacyldisaccharide 4'-kinase (EC 2.7.1.130). Genes: lpxK (THII_1427, A0A090AF97)
  a lipid A disaccharide + ATP = a lipid IVA + ADP + H(+) [RHEA:67840]
